Peptidyl-diphthamide biosynthesis in Mikania micrantha

Class: Protein modification. Proteins placed by automatic annotation (unreviewed entries).

Member: 2-(3-amino-3-carboxypropyl)histidine synthase (EC 2.5.1.108). Genes: E3N88_27143 (A0A5N6MYT0)
  L-histidyl-[translation elongation factor 2] + S-adenosyl-L-methionine = 2-[(3S)-amino-3-carboxypropyl]-L-histidyl-[translation elongation factor 2] + S-methyl-5'-thioadenosine + H(+) [RHEA:36783]
Member: diphthine methyl ester synthase (EC 2.1.1.314). Genes: E3N88_11739 (A0A5N6P3K1)
  2-[(3S)-amino-3-carboxypropyl]-L-histidyl-[translation elongation factor 2] + 4 S-adenosyl-L-methionine = diphthine methyl ester-[translation elongation factor 2] + 4 S-adenosyl-L-homocysteine + 3 H(+) [RHEA:42652]
Other members. Genes: E3N88_27702 (A0A5N6LBN6)
